Organism: Anaerococcus octavius. Proteins placed by automatic annotation (unreviewed entries).

Sub-pathway: L-asparagine from L-aspartate (ammonia route)
Step 1 of 1: aspartate--ammonia ligase (EC 6.3.1.1). Genes: asnA (CYJ34_00315, A0A2I1MAM3)
  L-aspartate + NH4(+) + ATP = L-asparagine + AMP + diphosphate + H(+) [RHEA:11372]

Pathway: L-asparagine biosynthesis (amino-acid biosynthesis) in Anaerococcus octavius.
